L-lysine degradation via saccharopine pathway in Tupaia belangeri chinensis

Class: Amino-acid degradation. Proteins placed by automatic annotation (unreviewed entries).

Sub-pathway: glutaryl-CoA from L-lysine
Step 6 of 6: dihydrolipoyllysine-residue succinyltransferase (EC 2.3.1.61). Genes: TREES_T100010370 (L8Y0Z5)
  N(6)-[(R)-dihydrolipoyl]-L-lysyl-[protein] + succinyl-CoA = N(6)-[(R)-S(8)-succinyldihydrolipoyl]-L-lysyl-[protein] + CoA [RHEA:15213]

Not placed at a step:
Other members. Genes: TREES_T100013969 (L9KRJ7)
